Vesicle trafficking > Golgi-ER retrograde trafficking > vesicle tethering > COG tethering complex > component COG5
Actinidia chinensis, MapMan bin assignment (PLAZA 5.0)

Identifier: 22.2.3.1.5
Parent bin: Vesicle trafficking > Golgi-ER retrograde trafficking > vesicle tethering > COG tethering complex

Genes assigned to this bin (3):
- Actinidia12539
- Actinidia12538
- Actinidia25071
